Betaine biosynthesis via choline pathway in Papaver somniferum

Class: Amine and polyamine biosynthesis. Proteins placed by automatic annotation (unreviewed entries).

Sub-pathway: betaine aldehyde from choline (monooxygenase route)
Step 1 of 1: choline monooxygenase (EC 1.14.15.7). Genes: C5167_015578 (A0A4Y7J7B8), C5167_034440 (A0A4Y7KFW1), C5167_050937 (A0A4Y7KSX1)
  choline + 2 reduced [2Fe-2S]-[ferredoxin] + O2 + 2 H(+) = betaine aldehyde hydrate + 2 oxidized [2Fe-2S]-[ferredoxin] + H2O [RHEA:17769]
